Pathway: ABC transporters - Jatropha curcas (Barbados nut)
KEGG pathway jcu02010
Organism: Jatropha curcas (Barbados nut) (Eukaryotes > Plants > Eudicots > Spurge family)
Genes are placed on KEGG's reference pathway by orthology. The organism may not use every step.
Class: Environmental Information Processing > Membrane transport

The ATP-binding cassette (ABC) transporters form one of the largest known protein families, and are widespread in bacteria, archaea, and eukaryotes. They couple ATP hydrolysis to active transport of a wide variety of substrates such as ions, sugars, lipids, sterols, peptides, proteins, and drugs. The structure of a prokaryotic ABC transporter usually consists of three components; typically two integral membrane proteins each having six transmembrane segments, two peripheral proteins that bind and hydrolyze ATP, and a periplasmic (or lipoprotein) substrate-binding protein. Many of the genes for the three components form operons as in fact observed in many bacterial and archaeal genomes. On the other hand, in a typical eukaryotic ABC transporter, the membrane spanning protein and the ATP-binding protein are fused, forming a multi-domain protein with the membrane-spanning domain (MSD) and the nucleotide-binding domain (NBD).

## Genes
ABCA1 (105645244): ABC transporter A family member 1 isoform X1 [K05643]
ABCB28 (105648519): ABC transporter B family member 28 [K05657]
105635316: ABC transporter B family member 13 [K05658; EC 7.6.2.2]
105635530: ABC transporter B family member 2 isoform X1 [K05658; EC 7.6.2.2]
105631355: ABC transporter B family member 3 [K05658; EC 7.6.2.2]
105632882: ABC transporter B family member 15 [K05658; EC 7.6.2.2]
105642300: ABC transporter B family member 15 [K05658; EC 7.6.2.2]
105647940: ABC transporter B family member 19 isoform X2 [K05658; EC 7.6.2.2]
ABCB9 (105650180): ABC transporter B family member 9 [K05658; EC 7.6.2.2]
105637834: putative ABC transporter B family member 8 [K05658; EC 7.6.2.2]
ABCB1 (105642259): ABC transporter B family member 1 [K05658; EC 7.6.2.2]
105641586: ABC transporter B family member 20 [K05658; EC 7.6.2.2]
105642696: ABC transporter B family member 11 [K05658; EC 7.6.2.2]
105642698: ABC transporter B family member 11 [K05658; EC 7.6.2.2]
105642700: ABC transporter B family member 11 isoform X1 [K05658; EC 7.6.2.2]
ABCB19 (105642790): ABC transporter B family member 19 [K05658; EC 7.6.2.2]
105643640: ABC transporter B family member 21 isoform X1 [K05658; EC 7.6.2.2]
105643643: ABC transporter B family member 4 isoform X2 [K05658; EC 7.6.2.2]
ABCB25 (105638563): ABC transporter B family member 25, mitochondrial [K05662]
105633064: ABC transporter C family member 3 [K05666]
105633065: LOW QUALITY PROTEIN: ABC transporter C family member 3 [K05666]
105646034: LOW QUALITY PROTEIN: ABC transporter C family member 10 [K05666]
ABCC4 (105642509): ABC transporter C family member 4 [K05666]
105648379: LOW QUALITY PROTEIN: ABC transporter C family member 10 [K05666]
ABCC13 (105630309): ABC transporter C family member 13 isoform X1 [K05674]
ABCD1 (105649587): ABC transporter D family member 1 [K25819; EC 7.6.2.4]
ABCG25 (105628903): LOW QUALITY PROTEIN: ABC transporter G family member 25 [K05681]
ABCG22 (105635772): ABC transporter G family member 22 [K05681]
105629140: ABC transporter G family member 22 isoform X1 [K05681]
105644280: ABC transporter G family member 9 [K05681]
ABCG21 (105641959): ABC transporter G family member 21 [K05681]
105644240: ABC transporter G family member 9 [K05681]
ABCG23 (105629020): ABC transporter G family member 23 [K05681]
105634752: ABC transporter G family member 6 [K05681]
ABCG10 (105639228): ABC transporter G family member 10 [K05681]
105639935: ABC transporter G family member STR2 [K05681]
105639949: ABC transporter G family member 10 [K05681]
105642132: ABC transporter G family member 20 [K05681]
ABCG8 (105648397): ABC transporter G family member 8 [K05681]
105648301: ABC transporter G family member 12 [K05681]
ABCG11 (105630139): ABC transporter G family member 11 [K05681]
105648300: ABC transporter G family member 15 isoform X1 [K05681]
110009221: ABC transporter G family member 11 [K05681]
ABCG7 (105636888): ABC transporter G family member 7 [K05681]
ABCG26 (105633131): ABC transporter G family member 26 [K05681]
105631721: ABC transporter G family member 11 [K05681]
105648027: pleiotropic drug resistance protein 2 [K08711]
105634774: pleiotropic drug resistance protein 1 [K08711]
105637689: pleiotropic drug resistance protein 1 [K08711]
105637688: pleiotropic drug resistance protein 1 [K08711]
105631547: ABC transporter G family member 29 [K08711]
ABCG31 (105630436): ABC transporter G family member 31 isoform X1 [K08711]
ABCG32 (105639289): ABC transporter G family member 32 [K08711]
105629466: ABC transporter G family member 34 [K08711]
105634931: pleiotropic drug resistance protein 1 [K08711]
105634773: pleiotropic drug resistance protein 1 [K08711]
105637687: pleiotropic drug resistance protein 1 [K08711]
105637082: pleiotropic drug resistance protein 2 [K08711]
105630305: pleiotropic drug resistance protein 1 [K08711]
105634772: pleiotropic drug resistance protein 1 [K08711]
105643691: pleiotropic drug resistance protein 3 [K08711]
